Aminoacyl-tRNA synthetases in Bartonella quintana Toulouse

Genome GCF_000046685.1 (Alphaproteobacteria); 22 of 26 orthologous groups present.

- AlaS, Alanyl-tRNA synthetase (COG0013; EC 6.1.1.7): BQ_RS03935 (WP_011179524.1, 888 aa)
- ArgS, Arginyl-tRNA synthetase (COG0018; EC 6.1.1.19): BQ_RS03810 (WP_011179505.1, 585 aa)
- AspS, Aspartyl-tRNA synthetase (COG0173; EC 6.1.1.12): BQ_RS03740 (WP_011179491.1, 597 aa)
- CysS, Cysteinyl-tRNA synthetase (COG0215; EC 6.1.1.16): BQ_RS02220 (WP_011179225.1, 502 aa)
- GatA, Asp-tRNAAsn/Glu-tRNAGln amidotransferase A subunit or related amidase (COG0154; EC 6.3.5.7): BQ_RS03165 (WP_011179388.1, 496 aa)
- GatB, Asp-tRNAAsn/Glu-tRNAGln amidotransferase B subunit (COG0064): BQ_RS03610 (WP_011179468.1, 499 aa)
- GatC, Asp-tRNAAsn/Glu-tRNAGln amidotransferase C subunit (COG0721): BQ_RS03170 (WP_011179389.1, 95 aa)
- GlyS, Glycyl-tRNA synthetase beta subunit (COG0751; EC 6.1.1.14): BQ_RS01580 (WP_011179113.1, 740 aa)
- GlyQ, Glycyl-tRNA synthetase alpha subunit (COG0752; EC 6.1.1.14): BQ_RS01585 (WP_011179114.1, 314 aa)
- HisS, Histidyl-tRNA synthetase (COG0124; EC 6.1.1.21): BQ_RS05360 (WP_011179747.1, 498 aa)
- IleS, Isoleucyl-tRNA synthetase (COG0060; EC 6.1.1.5): BQ_RS01230 (WP_011179057.1, 971 aa)
- LeuS, Leucyl-tRNA synthetase (COG0495; EC 6.1.1.4): BQ_RS06125 (WP_011179859.1, 880 aa)
- LysS, Lysyl-tRNA synthetase (class I) (COG1384; EC 6.1.1.6): BQ_RS00110 (WP_011178858.1, 553 aa)
- MetG, Methionyl-tRNA synthetase (COG0143; EC 6.1.1.10): BQ_RS03045 (WP_011179367.1, 519 aa)
- PheS, Phenylalanyl-tRNA synthetase alpha subunit (COG0016; EC 6.1.1.20): BQ_RS00395 (WP_011178911.1, 361 aa)
- PheT, Phenylalanyl-tRNA synthetase beta subunit (COG0072; EC 6.1.1.20): BQ_RS00400 (WP_011178912.1, 804 aa)
- ProS, Prolyl-tRNA synthetase (COG0442; EC 6.1.1.15): BQ_RS02910 (WP_011179342.1, 441 aa)
- SerS, Seryl-tRNA synthetase (COG0172; EC 6.1.1.11): BQ_RS02420 (WP_011179262.1, 425 aa)
- TrpS, Tryptophanyl-tRNA synthetase (COG0180; EC 6.1.1.2): BQ_RS05310 (WP_011179740.1, 356 aa)
- TyrS, Tyrosyl-tRNA synthetase (COG0162; EC 6.1.1.1): BQ_RS02970 (WP_011179353.1, 417 aa)
- ThrS, Threonyl-tRNA synthetase (COG0441; EC 6.1.1.3): BQ_RS02770 (WP_011179320.1, 658 aa)
- ValS, Valyl-tRNA synthetase (COG0525; EC 6.1.1.9): BQ_RS04140 (WP_011179562.1, 907 aa)
Not found in this genome: AsnS (COG0017), GRS1 (COG0423), LysU (COG1190), SepRS (COG2024)
